Pathway: Carbon fixation pathways in prokaryotes - Desulfobacca acetoxidans
KEGG pathway dao00720
Organism: Desulfobacca acetoxidans (Prokaryotes > Bacteria > Thermodesulfobacteriota > Desulfobacca)
Derived from the reference map by orthology, which does not show that the pathway is active here.
Only part of this genome's gene assignments is listed here.
Class: Metabolism > Energy metabolism

Carbon fixation is an important pathway for autotrophs living in various environments. Plants and cyanobacteria fix CO2 as organic compounds using solar energy mainly by the reductive pentose phosphate cycle (also called Calvin cycle, Calvin-Benson cycle, or Calvin-Benson-Bassham cycle). There are, at least, five additional carbon fixation pathways known to exist in autotrophic bacteria and archaea, which differ in reducing compounds, energy source, and oxygen sensitivity of enzymes. (i) The reductive citric acid cycle (Arnon-Buchanan cycle) is found in microaerophiles and anaerobes, such as green sulfur bacteria. In one complete turn of this cycle, four molecules of CO2 are fixed by the enzymes that are sensitive to oxygen, resulting in the production of one molecule of oxaloacetate, which is itself an intermediate of the cycle. (ii) The reductive acetyl-CoA pathway (Wood-Ljungdahl pathway) is found in strictly anaerobic bacteria and archaea (Proteobacteria, Planctomycetes, Spirochaetes, and Euryarchaeota), some of which are methane-forming. A bifunctional enzyme, carbon monoxide dehydrogenase/acetyl-CoA synthase, catalyzes the reactions from CO2 to CO and from CO2 to a methyl group, and then to generate acetyl-CoA. (iii) The 3-hydroxypropionate bicycle is found in some green non-sulphur bacteria of the family Chloroflexaceae. In one complete turn of this bicycle, three molecules of bicarbonate are converted into one molecule of pyruvate. In addition, this bicycle provides the secondary benefit of useful intermediates for biosynthesis: acetyl-CoA, glyoxylate, and succinyl-CoA. (iv) The hydroxypropionate-hydroxybutyrate cycle is found in aerobic Crenarchaeota, Acidianus, Metallosphaera, and Sulfolobales. Some of the intermediates and the carboxylation reactions are the same as in the 3-hydroxypropionate bicycle. One complete turn of this cycle generates two molecules of acetyl-CoA, one of which is reutilized in the the cycle and the other is removed for cell material biosynthesis. (v) The dicarboxylate-hydroxybutyrate cycle was named after its intermediates: succinate (a kind of dicarboxylate) and hydroxybutyrate. This cycle has been found only in Ignicoccus hospitals, a strictly anaerobic hyperthermophilic archaea. Recent genome study suggests that this cycle may exist in Desulfurococcales (to which Ignicoccus belongs) and Thermoproteales (a taxon close to the origin of archaea). The first half of the cycle, from acetyl-CoA to succinate-CoA, corresponds to the reductive citric acid cycle and the latter half of the cycle, from succinate-CoA to two molecules of acetyl-CoA, corresponds to the hydroxypropionate-hydroxybutyrate cycle.

## Reductive acetyl-CoA pathway (Wood-Ljungdahl pathway) (module M00377, complete in this genome)
1) CO2 => CO. CO + H2O + 2 Oxidized ferredoxin <=> CO2 + 2 Reduced ferredoxin + 2 H+ (R07157, EC 1.2.7.4). Catalysed by anaerobic carbon-monoxide dehydrogenase catalytic subunit: Desac_0166, Desac_1966, Desac_2050.
2) From the substrate of step 1: CO2 => Formate. Formate + NADP+ <=> CO2 + NADPH + H+ (R00134, EC 1.17.1.10). Catalysed by formate dehydrogenase (NADP+) alpha subunit: Desac_1071, Desac_2111.
3) Formate + Tetrahydrofolate => 10-Formyltetrahydrofolate. Reaction R00943.
4) 10-Formyltetrahydrofolate => 5,10-Methenyltetrahydrofolate. 5,10-Methenyltetrahydrofolate + H2O <=> 10-Formyltetrahydrofolate + H+ (R01655, EC 3.5.4.9). Catalysed by methylenetetrahydrofolate dehydrogenase (NADP+) / methenyltetrahydrofolate cyclohydrolase: Desac_2278.
5) 5,10-Methenyltetrahydrofolate => 5,10-Methylenetetrahydrofolate. 5,10-Methylenetetrahydrofolate + NADP+ <=> 5,10-Methenyltetrahydrofolate + NADPH (R01220, EC 1.5.1.5). Catalysed by methylenetetrahydrofolate dehydrogenase (NADP+) / methenyltetrahydrofolate cyclohydrolase: Desac_2278.
6) 5,10-Methylenetetrahydrofolate => 5-Methyltetrahydrofolate. 5-Methyltetrahydrofolate + NAD+ <=> 5,10-Methylenetetrahydrofolate + NADH + H+ (R07168, EC 1.5.1.54). Catalysed by methylenetetrahydrofolate reductase (NADH): Desac_0034, Desac_0314, Desac_0831.
7) CO + 5-Methyltetrahydrofolate => Tetrahydrofolate + Acetyl-CoA. 5-Methyltetrahydrofolate + Co(I) corrinoid protein + H+ <=> Methyl-Co(III) corrinoid protein + Tetrahydrofolate (R02289, EC 2.1.1.258). Catalysed by 5-methyltetrahydrofolate corrinoid/iron sulfur protein methyltransferase: Desac_0369, Desac_1969. Then: Acetyl-CoA + Co(I) corrinoid protein + H+ <=> CO + Methyl-Co(III) corrinoid protein + CoA (R08433, EC 2.3.1.169). Catalysed by acetyl-CoA synthase: Desac_1967. Alternatively: Tetrahydrofolate + Acetyl-CoA <=> 5-Methyltetrahydrofolate + CoA + CO (R10243, EC 2.1.1.258, 2.3.1.169). Catalysed by acetyl-CoA decarbonylase/synthase, CODH/ACS complex subunit delta: Desac_1965; acetyl-CoA decarbonylase/synthase, CODH/ACS complex subunit gamma: Desac_1968; acetyl-CoA synthase: Desac_1967; 5-methyltetrahydrofolate corrinoid/iron sulfur protein methyltransferase: Desac_0369, Desac_1969.

## Reductive citrate cycle (Arnon-Buchanan cycle) (module M00173, partly present)
1) Acetyl-CoA => Pyruvate. 2 Reduced ferredoxin + Acetyl-CoA + CO2 + 2 H+ <=> 2 Oxidized ferredoxin + Pyruvate + CoA (R01196, EC 1.2.7.1, 1.2.7.11). Catalysed by pyruvate ferredoxin oxidoreductase alpha subunit: Desac_1354; pyruvate ferredoxin oxidoreductase beta subunit: Desac_1353; pyruvate ferredoxin oxidoreductase delta subunit: Desac_1355; pyruvate ferredoxin oxidoreductase gamma subunit: Desac_1356; 2-oxoglutarate/2-oxoacid ferredoxin oxidoreductase subunit alpha: Desac_1829, Desac_2166; 2-oxoglutarate/2-oxoacid ferredoxin oxidoreductase subunit beta: Desac_2167, Desac_2673; pyruvate-ferredoxin/flavodoxin oxidoreductase: Desac_0544. Alternatively: Pyruvate + CoA + Oxidized flavodoxin <=> Acetyl-CoA + CO2 + Reduced flavodoxin (R10866, EC 1.2.8.1). Catalysed by pyruvate-ferredoxin/flavodoxin oxidoreductase: Desac_0544.
2) Pyruvate => Phosphoenolpyruvate. ATP + Pyruvate + H2O <=> AMP + Phosphoenolpyruvate + Orthophosphate (R00199, EC 2.7.9.2). Catalysed by pyruvate, water dikinase: Desac_0299, Desac_0436, Desac_1133, Desac_1607, Desac_1774, Desac_2394, Desac_2440. Alternatively: ATP + Pyruvate + Orthophosphate <=> AMP + Phosphoenolpyruvate + Diphosphate (R00206, EC 2.7.9.1). Catalysed by pyruvate, orthophosphate dikinase: Desac_1143.
3) Phosphoenolpyruvate => Oxaloacetate. Reaction R00345.
  Alternative to steps 2-3: Pyruvate => Oxaloacetate. ATP + Pyruvate + HCO3- <=> ADP + Orthophosphate + Oxaloacetate (R00344, EC 6.4.1.1). Catalysed by pyruvate carboxylase subunit A: Desac_1614; pyruvate carboxylase subunit B: Desac_1615, Desac_2816.
4) Oxaloacetate => (S)-Malate. (S)-Malate + NAD+ <=> Oxaloacetate + NADH + H+ (R00342, EC 1.1.1.37). Catalysed by malate dehydrogenase: Desac_0037.
5) (S)-Malate <=> Fumarate. (S)-Malate <=> Fumarate + H2O (R01082, EC 4.2.1.2). Catalysed by fumarate hydratase subunit alpha: Desac_1679; fumarate hydratase subunit beta: Desac_1678.
6) Fumarate <=> Succinate. Quinone + Succinate <=> Hydroquinone + Fumarate (R02164, EC 1.3.5.1). Catalysed by succinate dehydrogenase flavoprotein subunit: Desac_0860; succinate dehydrogenase iron-sulfur subunit: Desac_0861; succinate dehydrogenase subunit C: Desac_0859.
7) Succinate => Succinyl-CoA. ATP + Succinate + CoA <=> ADP + Orthophosphate + Succinyl-CoA (R00405, EC 6.2.1.5). Catalysed by succinyl-CoA synthetase alpha subunit: Desac_1870; succinyl-CoA synthetase beta subunit: Desac_1871.
8) Succinyl-CoA => 2-Oxoglutarate. 2 Reduced ferredoxin + Succinyl-CoA + CO2 + 2 H+ <=> 2 Oxidized ferredoxin + 2-Oxoglutarate + CoA (R01197, EC 1.2.7.11, 1.2.7.3). Catalysed by 2-oxoglutarate/2-oxoacid ferredoxin oxidoreductase subunit alpha: Desac_1829, Desac_2166; 2-oxoglutarate/2-oxoacid ferredoxin oxidoreductase subunit beta: Desac_2167, Desac_2673; 2-oxoglutarate ferredoxin oxidoreductase subunit delta: Desac_1830; 2-oxoglutarate ferredoxin oxidoreductase subunit gamma: Desac_2675.
9) 2-Oxoglutarate => Isocitrate. Isocitrate + NADP+ <=> 2-Oxoglutarate + CO2 + NADPH + H+ (R00267, EC 1.1.1.42). Catalysed by isocitrate dehydrogenase: Desac_1300.
10) Isocitrate => cis-Aconitate. Isocitrate <=> cis-Aconitate + H2O (R01900, EC 4.2.1.3). Catalysed by aconitate hydratase: Desac_1531.
11) cis-Aconitate => Citrate. Citrate <=> cis-Aconitate + H2O (R01325, EC 4.2.1.3). Catalysed by aconitate hydratase: Desac_1531.
12) Citrate => (3S)-Citryl-CoA. Reaction R01322.
13) (3S)-Citryl-CoA => Oxaloacetate + Acetyl-CoA. Reaction R00354.

## Further reactions
  (S)-Methylmalonyl-CoA => (R)-Methylmalonyl-CoA. (R)-Methylmalonyl-CoA <=> (S)-Methylmalonyl-CoA (R02765, EC 5.1.99.1). Catalysed by methylmalonyl-CoA/ethylmalonyl-CoA epimerase: Desac_0969.
  (R)-Methylmalonyl-CoA <=> Succinyl-CoA (R00833, EC 5.4.99.2). Catalysed by methylmalonyl-CoA mutase, N-terminal domain: Desac_0568; methylmalonyl-CoA mutase, C-terminal domain: Desac_0569.

## Modules complete in this genome
  Reductive acetyl-CoA pathway (Wood-Ljungdahl pathway) (M00377)
